Organism: Elaeis guineensis
Source: MapMan bin assignment (PLAZA 5.0)

Genes assigned to this bin (1):
- p5.00_sc00073_p0065

MapMan bin: Protein biosynthesis > ribosome biogenesis > small ribosomal subunit (SSU) > SSU processome > pre-40S ribosomal subunit nuclear assembly > assembly factor (UTP7)
Identifier: 17.1.3.2.1.10
Parent bin: Protein biosynthesis > ribosome biogenesis > small ribosomal subunit (SSU) > SSU processome > pre-40S ribosomal subunit nuclear assembly
